Teichoic acid biosynthesis - Orrella marina
KEGG pathway boz00552
Organism: Orrella marina (Prokaryotes > Bacteria > Betaproteobacteria > Orrella)
Genes are placed on KEGG's reference pathway by orthology. The organism may not use every step.
Class: Metabolism > Glycan biosynthesis and metabolism

Reactions
- CDP-choline + (FucNAc4N)1 (GalNAc)2 (Glc)1 (Rib-ol)1 (P)1 (PP-Und)1 => (Cho)1 (FucNAc4N)1 (GalNAc)2 (Glc)1 (Rib-ol)1 (P)2 (PP-Und)1. CDP-choline + G13199 <=> CMP + G13200 (R12821, EC 2.7.8.-). Catalysed by lipopolysaccharide cholinephosphotransferase: DBV39_04010, DBV39_04030.
- di-trans,poly-cis-Undecaprenyl diphosphate => di-trans,poly-cis-Undecaprenyl phosphate. di-trans,poly-cis-Undecaprenyl diphosphate + H2O <=> di-trans,poly-cis-Undecaprenyl phosphate + Orthophosphate (R05627, EC 3.6.1.27). Catalysed by undecaprenyl-diphosphatase: DBV39_07690.
- UDP-N-acetyl-alpha-D-glucosamine => UDP-2-acetamido-4-dehydro-2,6-dideoxyglucose. UDP-N-acetyl-alpha-D-glucosamine <=> UDP-2-acetamido-4-dehydro-2,6-dideoxyglucose + H2O (R10266, EC 4.2.1.135). Catalysed by UDP-N-acetylglucosamine 4,6-dehydratase: DBV39_03290.
